L-lysine biosynthesis via DAP pathway in Vibrio renipiscarius

Class: Amino-acid biosynthesis. Proteins placed by automatic annotation (unreviewed entries).

Sub-pathway: (S)-tetrahydrodipicolinate from L-aspartate
Step 1 of 4: aspartate kinase (EC 2.7.2.4). Genes: OJ16_00150 (A0A0C2JWB4), OJ16_12110 (A0A0C2NNU7)
  L-aspartate + ATP = 4-phospho-L-aspartate + ADP [RHEA:23776]
Step 1 of 4: aspartate kinase (EC 2.7.2.4); homoserine dehydrogenase (EC 1.1.1.3). Genes: metL (OJ16_02675, A0A0C2KH18), thrA (OJ16_08095, A0A0C2NV87)
  L-aspartate + ATP = 4-phospho-L-aspartate + ADP [RHEA:23776]
  L-homoserine + NAD(+) = L-aspartate 4-semialdehyde + NADH + H(+) [RHEA:15757]
  L-homoserine + NADP(+) = L-aspartate 4-semialdehyde + NADPH + H(+) [RHEA:15761]
Step 2 of 4: aspartate-semialdehyde dehydrogenase (EC 1.2.1.11). Genes: asd (OJ16_10010, A0A0C2NLW1), asd (OJ16_04590, A0A0C2NY76)
  L-aspartate 4-semialdehyde + phosphate + NADP(+) = 4-phospho-L-aspartate + NADPH + H(+) [RHEA:24284]
Step 3 of 4: 4-hydroxy-tetrahydrodipicolinate synthase (EC 4.3.3.7). Genes: dapA (OJ16_04310, A0A0C2KEI3)
  L-aspartate 4-semialdehyde + pyruvate = (2S,4S)-4-hydroxy-2,3,4,5-tetrahydrodipicolinate + H2O + H(+) [RHEA:34171]
Step 4 of 4: 4-hydroxy-tetrahydrodipicolinate reductase (EC 1.17.1.8). Genes: dapB (OJ16_07755, A0A0C2NK73)
  (S)-2,3,4,5-tetrahydrodipicolinate + NADP(+) + H2O = (2S,4S)-4-hydroxy-2,3,4,5-tetrahydrodipicolinate + NADPH + H(+) [RHEA:35331]
  (S)-2,3,4,5-tetrahydrodipicolinate + NAD(+) + H2O = (2S,4S)-4-hydroxy-2,3,4,5-tetrahydrodipicolinate + NADH + H(+) [RHEA:35323]

Sub-pathway: LL-2,6-diaminopimelate from (S)-tetrahydrodipicolinate (succinylase route)
Step 1 of 3: 2,3,4,5-tetrahydropyridine-2,6-dicarboxylate N-succinyltransferase (EC 2.3.1.117). Genes: dapD (OJ16_07590, A0A0C2NK26)
  (S)-2,3,4,5-tetrahydrodipicolinate + succinyl-CoA + H2O = (S)-2-succinylamino-6-oxoheptanedioate + CoA [RHEA:17325]
Step 3 of 3: succinyl-diaminopimelate desuccinylase (EC 3.5.1.18). Genes: dapE (OJ16_12520, A0A0C2NKT0)
  N-succinyl-(2S,6S)-2,6-diaminopimelate + H2O = (2S,6S)-2,6-diaminopimelate + succinate [RHEA:22608]

Sub-pathway: DL-2,6-diaminopimelate from LL-2,6-diaminopimelate
Step 1 of 1: diaminopimelate epimerase (EC 5.1.1.7). Genes: dapF (OJ16_07215, A0A0C2JQA4)
  (2S,6S)-2,6-diaminopimelate = meso-2,6-diaminopimelate [RHEA:15393]

Sub-pathway: L-lysine from DL-2,6-diaminopimelate
Step 1 of 1: diaminopimelate decarboxylase (EC 4.1.1.20). Genes: lysA (OJ16_07210, A0A0C2KDN7)
  meso-2,6-diaminopimelate + H(+) = L-lysine + CO2 [RHEA:15101]
